Peptidoglycan biosynthesis in Chryseobacterium cheonjiense

Class: Cell wall biogenesis. Proteins placed by automatic annotation (unreviewed entries).

Member: D-alanine--D-alanine ligase (EC 6.3.2.4). Genes: ddl (HHL20_00190, A0A7Y0A317)
  2 D-alanine + ATP = D-alanyl-D-alanine + ADP + phosphate + H(+) [RHEA:11224]
Member: UDP-N-acetylmuramate dehydrogenase (EC 1.3.1.98). Genes: murB (HHL20_00860, A0A7Y0FH50)
  UDP-N-acetyl-alpha-D-muramate + NADP(+) = UDP-N-acetyl-3-O-(1-carboxyvinyl)-alpha-D-glucosamine + NADPH + H(+) [RHEA:12248]
Member: glutamate racemase (EC 5.1.1.3). Genes: murI (HHL20_00215, A0A7Y0A329)
  L-glutamate = D-glutamate [RHEA:12813]
Member: UDP-N-acetylmuramoyl-L-alanine--D-glutamate ligase (EC 6.3.2.9). Genes: murD (HHL20_12905, A0A7Y0A7T8)
  UDP-N-acetyl-alpha-D-muramoyl-L-alanine + D-glutamate + ATP = UDP-N-acetyl-alpha-D-muramoyl-L-alanyl-D-glutamate + ADP + phosphate + H(+) [RHEA:16429]
Member: UDP-N-acetylglucosamine 1-carboxyvinyltransferase (EC 2.5.1.7). Genes: murA (HHL20_00890, A0A7Y0A3D2)
  phosphoenolpyruvate + UDP-N-acetyl-alpha-D-glucosamine = UDP-N-acetyl-3-O-(1-carboxyvinyl)-alpha-D-glucosamine + phosphate [RHEA:18681]
Member: UDP-N-acetylmuramate--L-alanine ligase (EC 6.3.2.8). Genes: murC (HHL20_12925, A0A7Y0A7Q1)
  UDP-N-acetyl-alpha-D-muramate + L-alanine + ATP = UDP-N-acetyl-alpha-D-muramoyl-L-alanine + ADP + phosphate + H(+) [RHEA:23372]
Member: UDP-N-acetylmuramoyl-L-alanyl-D-glutamate--2,6-diaminopimelate ligase (EC 6.3.2.13). Genes: murE (HHL20_12890, A0A7Y0FJC2)
  UDP-N-acetyl-alpha-D-muramoyl-L-alanyl-D-glutamate + meso-2,6-diaminopimelate + ATP = UDP-N-acetyl-alpha-D-muramoyl-L-alanyl-gamma-D-glutamyl-meso-2,6-diaminopimelate + ADP + phosphate + H(+) [RHEA:23676]
Member: peptidoglycan glycosyltransferase (EC 2.4.99.28). Genes: mtgA (HHL20_09925, A0A7Y0A706)
  [GlcNAc-(1->4)-Mur2Ac(oyl-L-Ala-gamma-D-Glu-L-Lys-D-Ala-D-Ala)](n)-di-trans,octa-cis-undecaprenyl diphosphate + beta-D-GlcNAc-(1->4)-Mur2Ac(oyl-L-Ala-gamma-D-Glu-L-Lys-D-Ala-D-Ala)-di-trans,octa-cis-undecaprenyl diphosphate = [GlcNAc-(1->4)-Mur2Ac(oyl-L-Ala-gamma-D-Glu-L-Lys-D-Ala-D-Ala)](n+1)-di-trans,octa-cis-undecaprenyl diphosphate + di-trans,octa-cis-undecaprenyl diphosphate + H(+) [RHEA:23708]
Member: UDP-N-acetylmuramoyl-tripeptide--D-alanyl-D-alanine ligase (EC 6.3.2.10). Genes: murF (HHL20_18875, A0A7Y0A9X2)
  D-alanyl-D-alanine + UDP-N-acetyl-alpha-D-muramoyl-L-alanyl-gamma-D-glutamyl-meso-2,6-diaminopimelate + ATP = UDP-N-acetyl-alpha-D-muramoyl-L-alanyl-gamma-D-glutamyl-meso-2,6-diaminopimeloyl-D-alanyl-D-alanine + ADP + phosphate + H(+) [RHEA:28374]
Member: phospho-N-acetylmuramoyl-pentapeptide-transferase (EC 2.7.8.13). Genes: mraY (HHL20_12900, A0A7Y0A874)
  UDP-N-acetyl-alpha-D-muramoyl-L-alanyl-gamma-D-glutamyl-meso-2,6-diaminopimeloyl-D-alanyl-D-alanine + di-trans,octa-cis-undecaprenyl phosphate = di-trans,octa-cis-undecaprenyl diphospho-N-acetyl-alpha-D-muramoyl-L-alanyl-D-glutamyl-meso-2,6-diaminopimeloyl-D-alanyl-D-alanine + UMP [RHEA:28386]
Member: undecaprenyldiphospho-muramoylpentapeptide beta-N-acetylglucosaminyltransferase (EC 2.4.1.227). Genes: murG (HHL20_12915, A0A7Y0A859)
  di-trans,octa-cis-undecaprenyl diphospho-N-acetyl-alpha-D-muramoyl-L-alanyl-D-glutamyl-meso-2,6-diaminopimeloyl-D-alanyl-D-alanine + UDP-N-acetyl-alpha-D-glucosamine = di-trans,octa-cis-undecaprenyl diphospho-[N-acetyl-alpha-D-glucosaminyl-(1->4)]-N-acetyl-alpha-D-muramoyl-L-alanyl-D-glutamyl-meso-2,6-diaminopimeloyl-D-alanyl-D-alanine + UDP + H(+) [RHEA:31227]
Other members. Genes: HHL20_18595 (A0A7Y0FK76)
